Organism: Hordeum vulgare
Source: MapMan bin assignment (PLAZA 5.0)

Genes assigned to this bin (2):
- Horvu_MOREX_1H01G210600
- Horvu_MOREX_5H01G300100

MapMan bin: Coenzyme metabolism > tetrapyrrol biosynthesis > heme biosynthesis and modification > ferrochelatase
Identifier: 7.12.5.1
Parent bin: Coenzyme metabolism > tetrapyrrol biosynthesis > heme biosynthesis and modification
